Pathway: Selenocompound metabolism - Thermosynechococcus sichuanensis
KEGG pathway tsq00450
Organism: Thermosynechococcus sichuanensis (Prokaryotes > Bacteria > Cyanobacteriota > Thermosynechococcus)
The steps and any description are KEGG's general ones. This genome's genes are matched to them by orthology.
Only part of this genome's gene assignments is listed here.
Class: Metabolism > Metabolism of other amino acids

Reactions
* L-Selenocysteine => L-Alanine + Hydrogen selenide. L-Selenocysteine + Reduced acceptor <=> Hydrogen selenide + L-Alanine + Acceptor (R03599, EC 4.4.1.16). Catalysed by cysteine desulfurase / selenocysteine lyase: sufS (D3A95_08420).
* Selenate => Adenylyl selenate. ATP + Selenate <=> Diphosphate + Adenylyl selenate (R04929, EC 2.7.7.4). Catalysed by sulfate adenylyltransferase: sat (D3A95_00500).
* Selenohomocysteine => L-Selenomethionine. Selenohomocysteine + 5-Methyltetrahydropteroyltri-L-glutamate <=> L-Selenomethionine + Tetrahydropteroyltri-L-glutamate (R09365, EC 2.1.1.13). Catalysed by 5-methyltetrahydrofolate--homocysteine methyltransferase: metH (D3A95_12365).
* Selenite => Hydrogen selenide. Hydrogen selenide + 3 NADP+ + 3 H2O <=> Selenite + 3 NADPH + 5 H+ (R03596, EC 1.8.1.9). Catalysed by thioredoxin reductase (NADPH): trxB (D3A95_02635).
* Methylselenic acid => Methaneselenol. 2 NADPH + 2 H+ + Methylselenic acid <=> 2 NADP+ + 2 H2O + Methaneselenol (R09372, EC 1.8.1.9). Catalysed by thioredoxin reductase (NADPH): trxB.
